# Biosynthesis of various alkaloids - Novosphingobium sp. PP1Y
KEGG pathway npp00996
Organism: Novosphingobium sp. PP1Y (Prokaryotes > Bacteria > Alphaproteobacteria > Novosphingobium)
Derived from the reference map by orthology, which does not show that the pathway is active here.
Class: Metabolism > Biosynthesis of other secondary metabolites

## Reactions
- Feruloyl-CoA => 4-Hydroxy-3-methoxyphenyl-beta-hydroxypropanoyl-CoA. Feruloyl-CoA + H2O <=> 4-Hydroxy-3-methoxyphenyl-beta-hydroxypropanoyl-CoA (R05772, EC 4.1.2.61). Catalysed by feruloyl-CoA hydratase/lyase: PP1Y_AT13185, PP1Y_Mpl6773.
- 4-Hydroxy-3-methoxyphenyl-beta-hydroxypropanoyl-CoA <=> 4-Hydroxy-3-methoxy-benzaldehyde + Acetyl-CoA (R05773, EC 4.1.2.61). Catalysed by feruloyl-CoA hydratase/lyase: PP1Y_AT13185, PP1Y_Mpl6773.
